L-methionine biosynthesis via salvage pathway in Gardnerella vaginalis

Class: Amino-acid biosynthesis. Proteins placed by automatic annotation (unreviewed entries).

Other members. Genes: AXE76_04150 (A0A3E1IRK6)
